Phytohormone action > auxin > transport
Setaria italica, MapMan bin assignment (PLAZA 5.0)

Identifier: 11.2.4
Parent bin: Phytohormone action > auxin
Child terms with annotated genes: Phytohormone action > auxin > transport > polar auxin transport (18); Phytohormone action > auxin > transport > auxin efflux transporter (PILS) (8); Phytohormone action > auxin > transport > auxin efflux transporter (ABCB19) (2)

Phytohormone action > auxin > transport > polar auxin transport (18):
- Seita.1G317400
- Seita.2G154800
- Seita.2G264800
- Seita.2G266100
- Seita.3G082700
- Seita.3G136000
- Seita.3G393100
- Seita.4G101300
- Seita.4G189600
- Seita.5G123400
- Seita.5G241500
- Seita.5G295300
- Seita.5G351400
- Seita.5G429600
- Seita.6G221100
- Seita.7G313600
- Seita.7G323600
- Seita.8G021700

Phytohormone action > auxin > transport > auxin efflux transporter (PILS) (8):
- Seita.1G228300
- Seita.2G105800
- Seita.2G255200
- Seita.2G255300
- Seita.2G255500
- Seita.2G302500
- Seita.5G360100
- Seita.9G554900

Phytohormone action > auxin > transport > auxin efflux transporter (ABCB19) (2):
Seita.7G123300, Seita.7G258700
